MapMan bin: Cell wall organisation > hemicellulose > xyloglucan > modification and degradation > xyloglucan O-acetyltransferase (AXY4)
Species: Cenchrus purpureus
Database: MapMan bin assignment (PLAZA 5.0)
Identifier: 21.2.1.2.2
Parent bin: Cell wall organisation > hemicellulose > xyloglucan > modification and degradation

Genes assigned to this bin (4):
GWHGAORA016684, GWHGAORA017978, GWHGAORA052487, GWHGAORA056539
